MapMan bin: RNA processing > organelle machinery > pre-mRNA splicing > mitochondrial RNA splicing > group-II intron splicing
Species: Carpinus fangiana
Database: MapMan bin assignment (PLAZA 5.0)
Identifier: 16.11.4.2.1
Parent bin: RNA processing > organelle machinery > pre-mRNA splicing > mitochondrial RNA splicing
Child terms with annotated genes: RNA processing > organelle machinery > pre-mRNA splicing > mitochondrial RNA splicing > group-II intron splicing > splicing factor (MISF68) (1); RNA processing > organelle machinery > pre-mRNA splicing > mitochondrial RNA splicing > group-II intron splicing > splicing factor (MISF74) (1); RNA processing > organelle machinery > pre-mRNA splicing > mitochondrial RNA splicing > group-II intron splicing > type-I splicing factor (nMAT1/2) (2); RNA processing > organelle machinery > pre-mRNA splicing > mitochondrial RNA splicing > group-II intron splicing > type-II splicing factor (nMAT3/4) (2); RNA processing > organelle machinery > pre-mRNA splicing > mitochondrial RNA splicing > group-II intron splicing > splicing factor (mTERF) (1); RNA processing > organelle machinery > pre-mRNA splicing > mitochondrial RNA splicing > group-II intron splicing > trans-splicing factor (OTP43) (1); RNA processing > organelle machinery > pre-mRNA splicing > mitochondrial RNA splicing > group-II intron splicing > splicing factor (WTF9) (1); RNA processing > organelle machinery > pre-mRNA splicing > mitochondrial RNA splicing > group-II intron splicing > splicing factor (mCSF) (1)

RNA processing > organelle machinery > pre-mRNA splicing > mitochondrial RNA splicing > group-II intron splicing > splicing factor (MISF68) (1):
- Cfa002064

RNA processing > organelle machinery > pre-mRNA splicing > mitochondrial RNA splicing > group-II intron splicing > splicing factor (MISF74) (1):
Cfa003698

RNA processing > organelle machinery > pre-mRNA splicing > mitochondrial RNA splicing > group-II intron splicing > type-I splicing factor (nMAT1/2) (2):
Cfa012369, Cfa000950

RNA processing > organelle machinery > pre-mRNA splicing > mitochondrial RNA splicing > group-II intron splicing > type-II splicing factor (nMAT3/4) (2):
Cfa002904, Cfa016733

RNA processing > organelle machinery > pre-mRNA splicing > mitochondrial RNA splicing > group-II intron splicing > splicing factor (mTERF) (1):
- Cfa018219

RNA processing > organelle machinery > pre-mRNA splicing > mitochondrial RNA splicing > group-II intron splicing > trans-splicing factor (OTP43) (1):
- Cfa019063

RNA processing > organelle machinery > pre-mRNA splicing > mitochondrial RNA splicing > group-II intron splicing > splicing factor (WTF9) (1):
Cfa012474

RNA processing > organelle machinery > pre-mRNA splicing > mitochondrial RNA splicing > group-II intron splicing > splicing factor (mCSF) (1):
- Cfa018721
